L-arginine biosynthesis in Levilactobacillus paucivorans

Class: Amino-acid biosynthesis. Proteins placed by automatic annotation (unreviewed entries).

Sub-pathway: carbamoyl phosphate from bicarbonate
Step 1 of 1: carbamoyl-phosphate synthase (glutamine-hydrolyzing) (EC 6.3.5.5). Genes: carA (IV54_GL002071, A0A0R2LPQ7)
  hydrogencarbonate + L-glutamine + 2 ATP + H2O = carbamoyl phosphate + L-glutamate + 2 ADP + phosphate + 2 H(+) [RHEA:18633]
  L-glutamine + H2O = L-glutamate + NH4(+) [RHEA:15889]

Not placed at a step:
Other members. Genes: argR (IV54_GL000615, A0A0R2LES8), argR (IV54_GL001388, A0A0R2LS88)
